MapMan bin: Protein homeostasis > proteolysis > protease inhibitor activities
Species: Cenchrus purpureus
Database: MapMan bin assignment (PLAZA 5.0)
Identifier: 19.4.6
Parent bin: Protein homeostasis > proteolysis
Child terms with annotated genes: Protein homeostasis > proteolysis > protease inhibitor activities > Serpin protease inhibitor (71); Protein homeostasis > proteolysis > protease inhibitor activities > Kunitz protease inhibitor (8); Protein homeostasis > proteolysis > protease inhibitor activities > Bowman-Birk protease inhibitor (23); Protein homeostasis > proteolysis > protease inhibitor activities > PR6 protease inhibitor (20); Protein homeostasis > proteolysis > protease inhibitor activities > Cystatin protease inhibitor (27)

Protein homeostasis > proteolysis > protease inhibitor activities > Serpin protease inhibitor (71):
GWHGAORA000903, GWHGAORA001452, GWHGAORA001454, GWHGAORA002632, GWHGAORA008611, GWHGAORA008614, GWHGAORA009272, GWHGAORA009362, GWHGAORA009363, GWHGAORA011357, GWHGAORA011358, GWHGAORA011575, GWHGAORA011577, GWHGAORA011579, GWHGAORA011617, GWHGAORA011619, GWHGAORA011626, GWHGAORA011821, GWHGAORA011822, GWHGAORA014954, GWHGAORA014955, GWHGAORA014989, GWHGAORA014990, GWHGAORA014996, GWHGAORA018839,
GWHGAORA018840, GWHGAORA018841, GWHGAORA018842, GWHGAORA022077, GWHGAORA022078, GWHGAORA022093, GWHGAORA022094, GWHGAORA022095, GWHGAORA027909, GWHGAORA027912, GWHGAORA027944, GWHGAORA027945, GWHGAORA031477, GWHGAORA031478, GWHGAORA031479, GWHGAORA033066, GWHGAORA034672, GWHGAORA037585, GWHGAORA037586, GWHGAORA040715, GWHGAORA041893, GWHGAORA042415, GWHGAORA042428, GWHGAORA042429, GWHGAORA042464,
GWHGAORA044931, GWHGAORA044932, GWHGAORA044934, GWHGAORA046562, GWHGAORA047032, GWHGAORA047033, GWHGAORA049549, GWHGAORA051758, GWHGAORA051759, GWHGAORA051760, GWHGAORA056336, GWHGAORA056337, GWHGAORA056340, GWHGAORA056341, GWHGAORA058049, GWHGAORA062431, GWHGAORA062432, GWHGAORA062435, GWHGAORA062436, GWHGAORA063609, GWHGAORA063997

Protein homeostasis > proteolysis > protease inhibitor activities > Kunitz protease inhibitor (8):
GWHGAORA034779, GWHGAORA014507, GWHGAORA062389, GWHGAORA014505, GWHGAORA034794, GWHGAORA022180, GWHGAORA034793, GWHGAORA065313

Protein homeostasis > proteolysis > protease inhibitor activities > Bowman-Birk protease inhibitor (23):
GWHGAORA045442, GWHGAORA062084, GWHGAORA030936, GWHGAORA022557, GWHGAORA033391, GWHGAORA041510, GWHGAORA059499, GWHGAORA000726, GWHGAORA000727, GWHGAORA030934, GWHGAORA020331, GWHGAORA000700, GWHGAORA063898, GWHGAORA045440, GWHGAORA024086, GWHGAORA041509, GWHGAORA059560, GWHGAORA041508, GWHGAORA030964, GWHGAORA050351, GWHGAORA000728, GWHGAORA000699, GWHGAORA000684

Protein homeostasis > proteolysis > protease inhibitor activities > PR6 protease inhibitor (20):
GWHGAORA001815, GWHGAORA004679, GWHGAORA004681, GWHGAORA004774, GWHGAORA004775, GWHGAORA005184, GWHGAORA013157, GWHGAORA013172, GWHGAORA029778, GWHGAORA029779, GWHGAORA037450, GWHGAORA039646, GWHGAORA039647, GWHGAORA039682, GWHGAORA039684, GWHGAORA039685, GWHGAORA039689, GWHGAORA040298, GWHGAORA042217, GWHGAORA058114

Protein homeostasis > proteolysis > protease inhibitor activities > Cystatin protease inhibitor (27):
- GWHGAORA055013
- GWHGAORA045938
- GWHGAORA028055
- GWHGAORA055016
- GWHGAORA028060
- GWHGAORA033043
- GWHGAORA037928
- GWHGAORA003410
- GWHGAORA028056
- GWHGAORA058443
- GWHGAORA045177
- GWHGAORA028602
- GWHGAORA053074
- GWHGAORA060193
- GWHGAORA031262
- GWHGAORA026682
- GWHGAORA041925
- GWHGAORA058464
- GWHGAORA028059
- GWHGAORA031260
- GWHGAORA028058
- GWHGAORA023407
- GWHGAORA038401
- GWHGAORA045176
- GWHGAORA030473
- GWHGAORA002950
- GWHGAORA031261
